A KEGG organism pathway
Organism: Roseinatronobacter sp. S2 (Prokaryotes > Bacteria > Alphaproteobacteria > Roseinatronobacter)
The steps and any description are KEGG's general ones. This genome's genes are matched to them by orthology.

## Reaction sequence 1 (genes listed for only part of it)
1) Geranylgeranyl diphosphate => Prephytoene diphosphate. 2 Geranylgeranyl diphosphate <=> Diphosphate + Prephytoene diphosphate (R02065, EC 2.5.1.32). Catalysed by 15-cis-phytoene synthase: P8S53_17170.
2) Prephytoene diphosphate => 15-cis-Phytoene. Prephytoene diphosphate <=> Diphosphate + 15-cis-Phytoene (R04218, EC 2.5.1.32). Catalysed by 15-cis-phytoene synthase: P8S53_17170.
3) 15-cis-Phytoene => 15,9'-dicis-Phytofluene. Reaction R09653. No gene is listed for this step.
4) 15,9'-dicis-Phytofluene => 9,15,9'-tricis-zeta-Carotene. Reaction R09654. No gene is listed for this step.
5) 9,15,9'-tricis-zeta-Carotene => 9,9'-dicis-zeta-Carotene. Reaction R09655. No gene is listed for this step.
6) 9,9'-dicis-zeta-Carotene => 7,9,9'-tricis-Neurosporene. Reaction R09656. No gene is listed for this step.
7) 7,9,9'-tricis-Neurosporene => 7,9,7',9'-tetracis-Lycopene. Reaction R09658. No gene is listed for this step.
8) 7,9,7',9'-tetracis-Lycopene => Lycopene. Reaction R07512. No gene is listed for this step.
9) From the product of step 2: 15-cis-Phytoene => all-trans-Phytofluene. 15-cis-Phytoene + Acceptor <=> all-trans-Phytofluene + Reduced acceptor (R09692, EC 1.3.99.28, 1.3.99.29, 1.3.99.31). Catalysed by phytoene desaturase: P8S53_17175.
10) all-trans-Phytofluene => all-trans-zeta-Carotene. all-trans-Phytofluene + Acceptor <=> all-trans-zeta-Carotene + Reduced acceptor (R04787, EC 1.3.99.28, 1.3.99.29, 1.3.99.31). Catalysed by phytoene desaturase: P8S53_17175.
11) all-trans-zeta-Carotene => all-trans-Neurosporene. all-trans-zeta-Carotene + Reduced acceptor + Oxygen <=> all-trans-Neurosporene + 2 H2O + Acceptor (R04798, EC 1.3.99.26, 1.3.99.28, 1.3.99.31). Catalysed by phytoene desaturase: P8S53_17175.
12) all-trans-Neurosporene => Lycopene. all-trans-Neurosporene + Reduced acceptor + Oxygen <=> Lycopene + Acceptor + 2 H2O (R04800, EC 1.3.99.26, 1.3.99.31). Catalysed by phytoene desaturase: P8S53_17175.

## Reaction sequence 2
1) Lycopene => 1-Hydroxy-1,2-dihydrolycopene. Lycopene + H2O <=> 1-Hydroxy-1,2-dihydrolycopene (R07519, EC 4.2.1.131). Catalysed by carotenoid 1,2-hydratase: P8S53_17200.
2) 1-Hydroxy-1,2-dihydrolycopene => 3,4-Dehydrorhodopin. 1-Hydroxy-1,2-dihydrolycopene + Acceptor <=> 3,4-Dehydrorhodopin + Reduced acceptor (R07520, EC 1.3.99.27). Catalysed by 1-hydroxycarotenoid 3,4-desaturase: P8S53_17205.
3) 3,4-Dehydrorhodopin => Anhydrorhodovibrin. 3,4-Dehydrorhodopin + S-Adenosyl-L-methionine <=> Anhydrorhodovibrin + S-Adenosyl-L-homocysteine (R07521, EC 2.1.1.210). Catalysed by demethylspheroidene O-methyltransferase: P8S53_17215.
4) Anhydrorhodovibrin => Rhodovibrin. Anhydrorhodovibrin + H2O <=> Rhodovibrin (R07522, EC 4.2.1.131). Catalysed by carotenoid 1,2-hydratase: P8S53_17200.
5) Rhodovibrin <=> Hydroxyspirilloxanthin (R07523, EC 1.3.99.27). Catalysed by 1-hydroxycarotenoid 3,4-desaturase: P8S53_17205.
6) Hydroxyspirilloxanthin => Spirilloxanthin. Hydroxyspirilloxanthin + S-Adenosyl-L-methionine <=> Spirilloxanthin + S-Adenosyl-L-homocysteine (R07524, EC 2.1.1.210). Catalysed by demethylspheroidene O-methyltransferase: P8S53_17215.

## Further reactions
gamma-Carotene => 1'-Hydroxy-gamma-carotene. gamma-Carotene + H2O <=> 1'-Hydroxy-gamma-carotene (R07516, EC 4.2.1.131). Catalysed by carotenoid 1,2-hydratase: P8S53_17200.
1'-Hydroxy-1',2'-dihydro-beta,psi-caroten-4'-one => Thiothece-474. 1'-Hydroxy-1',2'-dihydro-beta,psi-caroten-4'-one + S-Adenosyl-L-methionine <=> Thiothece-474 + S-Adenosyl-L-homocysteine (R12753, EC 2.1.1.210). Catalysed by demethylspheroidene O-methyltransferase: P8S53_17215.
Prephytoene diphosphate => 15-cis-Phytoene. Prephytoene diphosphate <=> all-trans-Phytoene + Diphosphate (R07270, EC 2.5.1.32). Catalysed by 15-cis-phytoene synthase: P8S53_17170.
all-trans-Neurosporene => Chloroxanthin. all-trans-Neurosporene + H2O <=> Chloroxanthin (R07532, EC 4.2.1.131). Catalysed by carotenoid 1,2-hydratase: P8S53_17200.
Chloroxanthin => 3,4-Dihydrospheroidene. Chloroxanthin + S-Adenosyl-L-methionine <=> 3,4-Dihydrospheroidene + S-Adenosyl-L-homocysteine (R07533, EC 2.1.1.210). Catalysed by demethylspheroidene O-methyltransferase: P8S53_17215.
Chloroxanthin <=> Demethylspheroidene (R07534, EC 1.3.99.27). Catalysed by 1-hydroxycarotenoid 3,4-desaturase: P8S53_17205.
Demethylspheroidene => Spheroidene. Demethylspheroidene + S-Adenosyl-L-methionine <=> Spheroidene + S-Adenosyl-L-homocysteine (R07535, EC 2.1.1.210). Catalysed by demethylspheroidene O-methyltransferase: P8S53_17215.
Spheroidene => Hydroxyspheroidene. Spheroidene + H2O <=> Hydroxyspheroidene (R07536, EC 4.2.1.131). Catalysed by carotenoid 1,2-hydratase: P8S53_17200.
Hydroxyspheroidene => Hydroxyspheroidenone. Hydroxyspheroidene + 2 Oxygen + 4 Reduced ferredoxin + 4 H+ <=> Hydroxyspheroidenone + 3 H2O + 4 Oxidized ferredoxin (R07538, EC 1.14.15.9). Catalysed by spheroidene monooxygenase: P8S53_17180.
Spheroidene => Spheroidenone. Spheroidene + 2 Oxygen + 4 Reduced ferredoxin + 4 H+ <=> Spheroidenone + 3 H2O + 4 Oxidized ferredoxin (R07537, EC 1.14.15.9). Catalysed by spheroidene monooxygenase: P8S53_17180.
Spheroidenone => Hydroxyspheroidenone. Spheroidenone + H2O <=> Hydroxyspheroidenone (R07539, EC 4.2.1.131). Catalysed by carotenoid 1,2-hydratase: P8S53_17200.
1-Hydroxy-1,2-dihydrolycopene => 3,4-Dihydroanhydrorhodovibrin. 1-Hydroxy-1,2-dihydrolycopene + S-Adenosyl-L-methionine <=> 3,4-Dihydroanhydrorhodovibrin + S-Adenosyl-L-homocysteine (R07527, EC 2.1.1.210). Catalysed by demethylspheroidene O-methyltransferase: P8S53_17215.
3,4-Dihydroanhydrorhodovibrin => 3',4'-Dihydrorhodovibrin. 3,4-Dihydroanhydrorhodovibrin + H2O <=> 3',4'-Dihydrorhodovibrin (R07528, EC 4.2.1.131). Catalysed by carotenoid 1,2-hydratase: P8S53_17200.
3',4'-Dihydrorhodovibrin => 3,4,3',4'-Tetrahydrospirilloxanthin. 3',4'-Dihydrorhodovibrin + S-Adenosyl-L-methionine <=> 3,4,3',4'-Tetrahydrospirilloxanthin + S-Adenosyl-L-homocysteine (R07529, EC 2.1.1.210). Catalysed by demethylspheroidene O-methyltransferase: P8S53_17215.
Spirilloxanthin => 2-Ketospirilloxanthin. Spirilloxanthin + 2 Oxygen + 4 Reduced ferredoxin + 4 H+ <=> 2-Ketospirilloxanthin + 3 H2O + 4 Oxidized ferredoxin (R07525, EC 1.14.15.9). Catalysed by spheroidene monooxygenase: P8S53_17180.
2-Ketospirilloxanthin => 2,2'-Diketospirilloxanthin. 2-Ketospirilloxanthin + 2 Oxygen + 4 Reduced ferredoxin + 4 H+ <=> 2,2'-Diketospirilloxanthin + 3 H2O + 4 Oxidized ferredoxin (R07526, EC 1.14.15.9). Catalysed by spheroidene monooxygenase: P8S53_17180.
Chlorobactene => Hydroxychlorobactene. Chlorobactene + H2O <=> Hydroxychlorobactene (R07543, EC 4.2.1.131). Catalysed by carotenoid 1,2-hydratase: P8S53_17200.
1'-Hydroxy-gamma-carotene <=> 1'-Hydroxytorulene (R07517, EC 1.14.99.-). Catalysed by 1-hydroxycarotenoid 3,4-desaturase: P8S53_17205.

The pathway described above: Carotenoid biosynthesis - Roseinatronobacter sp. S2
KEGG pathway pbae00906
Class: Metabolism > Metabolism of terpenoids and polyketides

## Modules complete in this genome
Lycopene biosynthesis, geranylgeranyl-PP => lycopene (M00097)
Spirilloxanthin biosynthesis, bacteria, lycopene => spirilloxanthin (M01039)
